A KEGG organism pathway
Organism: Passer montanus (Eurasian tree sparrow) (Eukaryotes > Animals > Birds > Passeriformes)
Genes are placed on KEGG's reference pathway by orthology. The organism may not use every step.

## Reaction sequence 1
1) Lactosylceramide => GM3. CMP-N-acetylneuraminate + Lactosylceramide <=> CMP + GM3 (R05937, EC 2.4.3.9). Catalysed by lactosylceramide alpha-2,3-sialyltransferase (sialyltransferase 9): ST3GAL5 (120509366).
2) GM3 => GD3. CMP-N-acetylneuraminate + GM3 <=> CMP + GD3 (R05940, EC 2.4.3.8). Catalysed by alpha-N-acetylneuraminate alpha-2,8-sialyltransferase (sialyltransferase 8A): ST8SIA1 (120497130).
3) GD3 => GT3. CMP-N-acetylneuraminate + GD3 <=> CMP + GT3 (R05947, EC 2.4.3.8). Catalysed by alpha-N-acetyl-neuraminate alpha-2,8-sialyltransferase (sialyltransferase 8E): ST8SIA5 (120513709); alpha-N-acetylneuraminate alpha-2,8-sialyltransferase (sialyltransferase 8A): ST8SIA1.

## Further reactions
Lactosylceramide => GA2. UDP-N-acetyl-D-galactosamine + Lactosylceramide <=> UDP + GA2 (R05938, EC 2.4.1.92). Catalysed by (N-Acetylneuraminyl)-galactosylglucosylceramide N-acetylgalactosaminyltransferase: B4GALNT1 (120499532).
Asialo-GM1 => GM1b. CMP-N-acetylneuraminate + Asialo-GM1 <=> CMP + GM1b (R05957, EC 2.4.3.2). Catalysed by beta-galactoside alpha-2,3-sialyltransferase (sialyltransferase 4A): ST3GAL1 (120505163); beta-galactoside alpha-2,3-sialyltransferase (sialyltransferase 4B): ST3GAL2 (120508015).
GM1b => GD1c. CMP-N-acetylneuraminate + GM1b <=> CMP + GD1c (R05958). Catalysed by alpha-N-acetyl-neuraminate alpha-2,8-sialyltransferase (sialyltransferase 8E): ST8SIA5.
GM1b => GD1a. CMP-N-acetylneuraminate + GM1b <=> CMP + GD1a (R05959, EC 2.4.3.7). Catalysed by N-acetylgalactosaminide alpha-2,6-sialyltransferase (sialyltransferase 7C): ST6GALNAC3 (120503210); N-acetylgalactosaminide alpha-2,6-sialyltransferase (sialyltransferase 7D): ST6GALNAC4 (120507386); N-acetylgalactosaminide alpha-2,6-sialyltransferase (sialyltransferase 7E): ST6GALNAC5 (120503330); N-acetylgalactosaminide alpha-2,6-sialyltransferase (sialyltransferase 7F): ST6GALNAC6 (120507395).
GM3 => GM2. UDP-N-acetyl-D-galactosamine + GM3 <=> UDP + GM2 (R05939, EC 2.4.1.92). Catalysed by (N-Acetylneuraminyl)-galactosylglucosylceramide N-acetylgalactosaminyltransferase: B4GALNT1.
GM1 => GD1a. CMP-N-acetylneuraminate + GM1 <=> CMP + GD1a (R05942, EC 2.4.3.2). Catalysed by beta-galactoside alpha-2,3-sialyltransferase (sialyltransferase 4A): ST3GAL1; beta-galactoside alpha-2,3-sialyltransferase (sialyltransferase 4B): ST3GAL2.
GD1a => GT1a. CMP-N-acetylneuraminate + GD1a <=> CMP + GT1a (R05943, EC 2.4.3.-). Catalysed by alpha-N-acetyl-neuraminate alpha-2,8-sialyltransferase (sialyltransferase 8E): ST8SIA5.
GD1a => GT1aalpha. CMP-N-acetylneuraminate + GD1a <=> CMP + GT1aalpha (R05945). Catalysed by N-acetylgalactosaminide alpha-2,6-sialyltransferase (sialyltransferase 7F): ST6GALNAC6.
GM1 => GM2. GM1 + H2O <=> GM2 + D-Galactose (R06010, EC 3.2.1.23). Catalysed by beta-galactosidase: GLB1 (120501576).
GM2 => GM3. GM2 + H2O <=> GM3 + N-Acetyl-D-galactosamine (R06004, EC 3.2.1.52). Catalysed by hexosaminidase: HEXA (120509157), HEXB (120511940).
GD3 => GD2. UDP-N-acetyl-D-galactosamine + GD3 <=> UDP + GD2 (R05946, EC 2.4.1.92). Catalysed by (N-Acetylneuraminyl)-galactosylglucosylceramide N-acetylgalactosaminyltransferase: B4GALNT1.
GD1b => GT1b. CMP-N-acetylneuraminate + GD1b <=> CMP + GT1b (R05949, EC 2.4.3.2). Catalysed by beta-galactoside alpha-2,3-sialyltransferase (sialyltransferase 4A): ST3GAL1; beta-galactoside alpha-2,3-sialyltransferase (sialyltransferase 4B): ST3GAL2.
GT1b => GQ1b. CMP-N-acetylneuraminate + GT1b <=> CMP + GQ1b (R05950, EC 2.4.99.-). Catalysed by alpha-N-acetyl-neuraminate alpha-2,8-sialyltransferase (sialyltransferase 8E): ST8SIA5.
GT1b => GQ1balpha. CMP-N-acetylneuraminate + GT1b <=> CMP + GQ1balpha (R05951). Catalysed by N-acetylgalactosaminide alpha-2,6-sialyltransferase (sialyltransferase 7F): ST6GALNAC6.
GT3 => GT2. UDP-N-acetyl-D-galactosamine + GT3 <=> UDP + GT2 (R05952, EC 2.4.1.92). Catalysed by (N-Acetylneuraminyl)-galactosylglucosylceramide N-acetylgalactosaminyltransferase: B4GALNT1.

## Other genes on the map
SLC33A1 (120504344): acetyl-coenzyme [K03372; EC 2.3.1.-]

Name of this pathway: Glycosphingolipid biosynthesis - ganglio series - Passer montanus (Eurasian tree sparrow)
KEGG pathway pmoa00604
Class: Metabolism > Glycan biosynthesis and metabolism

## Modules complete in this genome
Glycosphingolipid biosynthesis, ganglio series, LacCer => GT3 (M00069)
